A KEGG organism pathway
Organism: Streptococcus pluranimalium (Prokaryotes > Bacteria > Bacilli > Streptococcus)
Projected from a reference pathway through KEGG orthologs, so not all of it need apply to this organism.

Reaction sequence 1
(1) Tetrahydrofolate <=> 5,10-Methylenetetrahydrofolate. 5,10-Methylenetetrahydrofolate + Glycine + H2O <=> Tetrahydrofolate + L-Serine (R00945, EC 2.1.2.1). Catalysed by glycine hydroxymethyltransferase: glyA (C0J00_05215).
(2) 5,10-Methylenetetrahydrofolate <=> 5,10-Methenyltetrahydrofolate. 5,10-Methylenetetrahydrofolate + NADP+ <=> 5,10-Methenyltetrahydrofolate + NADPH (R01220, EC 1.5.1.5). Catalysed by methylenetetrahydrofolate dehydrogenase (NADP+) / methenyltetrahydrofolate cyclohydrolase: C0J00_07520.
(3) 5,10-Methenyltetrahydrofolate <=> 10-Formyltetrahydrofolate. 5,10-Methenyltetrahydrofolate + H2O <=> 10-Formyltetrahydrofolate + H+ (R01655, EC 3.5.4.9). Catalysed by methylenetetrahydrofolate dehydrogenase (NADP+) / methenyltetrahydrofolate cyclohydrolase: C0J00_07520.
(4) 10-Formyltetrahydrofolate <=> Tetrahydrofolate. Tetrahydrofolate + Formate + ATP <=> ADP + Orthophosphate + 10-Formyltetrahydrofolate (R00943, EC 6.3.4.3). Catalysed by formate--tetrahydrofolate ligase: C0J00_05160.

Further reactions
  L-Methionine => S-Adenosyl-L-methionine. Orthophosphate + Diphosphate + S-Adenosyl-L-methionine <=> ATP + L-Methionine + H2O (R00177, EC 2.5.1.6). Catalysed by S-adenosylmethionine synthetase: C0J00_03005, C0J00_06360.
  5,10-Methylenetetrahydrofolate <=> Dihydrofolate. dUMP + 5,10-Methylenetetrahydrofolate <=> Dihydrofolate + dTMP (R02101, EC 2.1.1.45). Catalysed by thymidylate synthase: C0J00_03805.
  Dihydrofolate <=> Tetrahydrofolate. Tetrahydrofolate + NAD+ <=> Dihydrofolate + NADH + H+ (R00936, EC 1.5.1.3). Catalysed by dihydrofolate reductase: C0J00_03810.
  Dihydrofolate <=> Tetrahydrofolate. Tetrahydrofolate + NADP+ <=> Dihydrofolate + NADPH + H+ (R00939, EC 1.5.1.3). Catalysed by dihydrofolate reductase: C0J00_03810.
  Folinic acid => 5,10-Methenyltetrahydrofolate. ATP + Folinic acid + H+ <=> ADP + Orthophosphate + 5,10-Methenyltetrahydrofolate (R02301, EC 6.3.3.2). Catalysed by 5-formyltetrahydrofolate cyclo-ligase: C0J00_00130.
  5,10-Methenyltetrahydrofolate => Tetrahydrofolate. 5'-Phosphoribosylglycinamide + 5,10-Methenyltetrahydrofolate + H2O <=> 5'-Phosphoribosyl-N-formylglycinamide + Tetrahydrofolate (R04326, EC 2.1.2.2). Catalysed by phosphoribosylglycinamide formyltransferase 1: C0J00_00335.
  10-Formyltetrahydrofolate <=> Tetrahydrofolate. 10-Formyltetrahydrofolate + 5'-Phosphoribosylglycinamide <=> Tetrahydrofolate + 5'-Phosphoribosyl-N-formylglycinamide (R04325, EC 2.1.2.2). Catalysed by phosphoribosylglycinamide formyltransferase 1: C0J00_00335.
  10-Formyltetrahydrofolate <=> Tetrahydrofolate. 10-Formyltetrahydrofolate + 1-(5'-Phosphoribosyl)-5-amino-4-imidazolecarboxamide <=> Tetrahydrofolate + 1-(5'-Phosphoribosyl)-5-formamido-4-imidazolecarboxamide (R04560, EC 2.1.2.3). Catalysed by phosphoribosylaminoimidazolecarboxamide formyltransferase / IMP cyclohydrolase: C0J00_00340.
  L-Homocysteine => L-Methionine. S-Methyl-L-methionine + L-Homocysteine <=> 2 L-Methionine (R11063, EC 2.1.1.10). Catalysed by homocysteine S-methyltransferase: C0J00_01150.
  Folate => Tetrahydrofolate. Tetrahydrofolate + 2 NAD+ <=> Folate + 2 NADH + 2 H+ (R00937, EC 1.5.1.3). Catalysed by dihydrofolate reductase: C0J00_03810.
  Folate => Tetrahydrofolate. Tetrahydrofolate + 2 NADP+ <=> Folate + 2 NADPH + 2 H+ (R00940, EC 1.5.1.3). Catalysed by dihydrofolate reductase: C0J00_03810.
  Folate <=> Dihydrofolate. Dihydrofolate + NAD+ <=> Folate + NADH + H+ (R02235, EC 1.5.1.3). Catalysed by dihydrofolate reductase: C0J00_03810.
  Folate <=> Dihydrofolate. Dihydrofolate + NADP+ <=> Folate + NADPH + H+ (R02236, EC 1.5.1.3). Catalysed by dihydrofolate reductase: C0J00_03810.

Other genes on the map
  lpdA (C0J00_09590): dihydrolipoyl dehydrogenase [K00382; EC 1.8.1.4]

Name of this pathway: One carbon pool by folate - Streptococcus pluranimalium
KEGG pathway splr00670
Class: Metabolism > Metabolism of cofactors and vitamins

Modules complete in this genome
  C1-unit interconversion, prokaryotes (M00140)
